FGA
Organism: Homo sapiens
Evidence: text mining, prediction, high-throughput screens or automatic expansion of pathway diagrams; not curated as such by hand
Identifier: P02671
Protein name: Fibrinogen alpha chain

Text-mined or predicted regulation:
CSNK1E (Casein kinase I isoform epsilon) acts on FGA [NetworKIN; PMID 17570479]
PRKACB (cAMP-dependent protein kinase catalytic subunit beta) acts on FGA [NetworKIN; PMID 17570479]
PRKG1 (cGMP-dependent protein kinase 1) acts on FGA [NetworKIN; PMID 17570479]
STAT3 (Signal transducer and activator of transcription 3) induces transcription of FGA [TFactS, DoRothEA confidence D; PMID 16524883]
Transcription factors without a cited paper, each regulates transcription of FGA: EP300 [ENCODE-distal, ENCODE-proximal]; FOXA1 [ARACNe-GTEx, ENCODE-proximal, PAZAR, DoRothEA confidence D]; FOXA2, TCF4 [ENCODE-proximal]; HHEX, MBD4, MYBL2 [ReMap, DoRothEA confidence D]; HNF4A [ARACNe-GTEx, JASPAR, PAZAR, DoRothEA confidence B]; USF1, USF2 [RegNetwork, TRED, DoRothEA confidence D]; YY1 [ENCODE-distal]
Phosphorylation at Ser22 by CSNK1E [KEA; PMID 17570479]
Phosphorylation at Ser460 by PRKACB [KEA; PMID 17570479]
Phosphorylation at Ser576 by PRKG1 [KEA; PMID 17570479]